Organism: Olea europaea

Inferred computationally, by protein orthology, from the curated rice pathway; names of forms and residue numbers follow that pathway's proteins.

Steps:

1. homogalacturonan + UDP-xyl => xylogalacturonan + UDP
Inputs: homogalacturonan + UDP-Xyl
Outputs: xylogalacturonan + UDP
Takes place in: Golgi lumen
Catalyst: xylosyltransferase, UDP-xylosyltransferase activity
Where:
  UDP-Xyl = UDP-alpha-D-xylose(2-)
  xylosyltransferase = any of Homologues of XGD like (LOC_Os06g46700), Homologues of XGD like (LOC_Os07g09050)
  Homologues of XGD like (LOC_Os06g46700) = any of OE9A066468, OE9A062408
  Homologues of XGD like (LOC_Os07g09050) = any of OE9A024285, OE9A049778, OE9A020531, OE9A095819, OE9A015832, OE9A091862, OE9A029615

Participating genes (9): OE9A015832, OE9A020531, OE9A024285, OE9A029615, OE9A049778, OE9A062408, OE9A066468, OE9A091862, OE9A095819

These steps make up the pathway: Xylogalacturonan biosynthesis
Plant Reactome R-OEU-5655010; GO: xylogalacturonan metabolic process (GO:0010398)

Parent pathway: Carbohydrate metabolism